Organism: Nocardia pseudobrasiliensis. Proteins placed by automatic annotation (unreviewed entries).

Member: beta-ketoacyl-[acyl-carrier-protein] synthase III (EC 2.3.1.180). Genes: fabH (DFR76_11764, A0A370HME2), fabH (DFR76_103392, A0A370IB17)
  malonyl-[ACP] + acetyl-CoA + H(+) = 3-oxobutanoyl-[ACP] + CO2 + CoA [RHEA:12080]
Other members. Genes: acpP (DFR76_11042, A0A370HXX1), acpP (DFR76_109492, A0A370I0Q7), DFR76_1071 (A0A370I1M0), DFR76_105475 (A0A370I603), DFR76_105474 (A0A370I7N9)

Pathway: fatty acid biosynthesis (lipid metabolism) in Nocardia pseudobrasiliensis.
